Organism: Flagellimonas lutimaris. Proteins placed by automatic annotation (unreviewed entries).

Sub-pathway: heme O from protoheme
Step 1 of 1: heme o synthase (EC 2.5.1.141). Genes: cyoE (D2V08_08890, A0A3A1N993)
  heme b + (2E,6E)-farnesyl diphosphate + H2O = Fe(II)-heme o + diphosphate [RHEA:28070]

Pathway: heme O biosynthesis (porphyrin-containing compound metabolism) in Flagellimonas lutimaris.
